Organism: Physcomitrium patens
Source: MapMan bin assignment (PLAZA 5.0)

Genes assigned to this bin (7):
- LOC112277479 (uncharacterized LOC112277479)
- LOC112292856 (histone-lysine N-methyltransferase ASHR2)
- Pp3c1_33770
- LOC112288405 (uncharacterized LOC112288405)
- LOC112281786 (histone-lysine N-methyltransferase ASHH3)
- LOC112277788 (uncharacterized LOC112277788)
- LOC112295889 (histone-lysine N-methyltransferase ASHR1)

MapMan bin: Chromatin organisation > post-translational histone modification > histone lysine methylation > class-II histone methyltransferase (ASH)
Identifier: 12.3.3.3
Parent bin: Chromatin organisation > post-translational histone modification > histone lysine methylation
